Fatty acid biosynthesis - Candidatus Nitrososphaera gargensis
KEGG pathway nga00061
Organism: Candidatus Nitrososphaera gargensis (Prokaryotes > Archaea > Nitrososphaerota > Nitrososphaera)
The steps and any description are KEGG's general ones. This genome's genes are matched to them by orthology.
Class: Metabolism > Lipid metabolism

Reactions
  Acetoacetyl-[acp] <=> (3R)-3-Hydroxybutanoyl-[acyl-carrier protein]. (3R)-3-Hydroxybutanoyl-[acyl-carrier protein] + NADP+ <=> Acetoacetyl-[acp] + NADPH + H+ (R04533, EC 1.1.1.100). Catalysed by 3-oxoacyl-[acyl-carrier protein] reductase: Ngar_c11430, fabG2 (Ngar_c18080).
  3-Oxohexanoyl-[acp] <=> (3R)-3-Hydroxyhexanoyl-[acyl-carrier protein]. (3R)-3-Hydroxyhexanoyl-[acyl-carrier protein] + NADP+ <=> 3-Oxohexanoyl-[acp] + NADPH + H+ (R04953, EC 1.1.1.100). Catalysed by 3-oxoacyl-[acyl-carrier protein] reductase: Ngar_c11430, fabG2.
  3-Oxooctanoyl-[acp] <=> (3R)-3-Hydroxyoctanoyl-[acyl-carrier protein]. (3R)-3-Hydroxyoctanoyl-[acyl-carrier protein] + NADP+ <=> 3-Oxooctanoyl-[acp] + NADPH + H+ (R04536, EC 1.1.1.100). Catalysed by 3-oxoacyl-[acyl-carrier protein] reductase: Ngar_c11430, fabG2.
  3-Oxodecanoyl-[acp] <=> (3R)-3-Hydroxydecanoyl-[acyl-carrier protein]. (3R)-3-Hydroxydecanoyl-[acyl-carrier protein] + NADP+ <=> 3-Oxodecanoyl-[acp] + NADPH (R04534, EC 1.1.1.100). Catalysed by 3-oxoacyl-[acyl-carrier protein] reductase: Ngar_c11430, fabG2.
  3-Oxododecanoyl-[acp] <=> (3R)-3-Hydroxydodecanoyl-[acyl-carrier protein]. (3R)-3-Hydroxydodecanoyl-[acyl-carrier protein] + NADP+ <=> 3-Oxododecanoyl-[acp] + NADPH + H+ (R04964, EC 1.1.1.100). Catalysed by 3-oxoacyl-[acyl-carrier protein] reductase: Ngar_c11430, fabG2.
  3-Oxotetradecanoyl-[acp] <=> (3R)-3-Hydroxytetradecanoyl-[acyl-carrier protein]. (3R)-3-Hydroxytetradecanoyl-[acyl-carrier protein] + NADP+ <=> 3-Oxotetradecanoyl-[acp] + NADPH + H+ (R04566, EC 1.1.1.100). Catalysed by 3-oxoacyl-[acyl-carrier protein] reductase: Ngar_c11430, fabG2.
  3-Oxohexadecanoyl-[acp] <=> (3R)-3-Hydroxypalmitoyl-[acyl-carrier protein]. (3R)-3-Hydroxypalmitoyl-[acyl-carrier protein] + NADP+ <=> 3-Oxohexadecanoyl-[acp] + NADPH + H+ (R04543, EC 1.1.1.100). Catalysed by 3-oxoacyl-[acyl-carrier protein] reductase: Ngar_c11430, fabG2.
  3-Oxoacyl-[acyl-carrier protein] <=> (3R)-3-Hydroxyacyl-[acyl-carrier protein]. (3R)-3-Hydroxyacyl-[acyl-carrier protein] + NADP+ <=> 3-Oxoacyl-[acyl-carrier protein] + NADPH + H+ (R02767, EC 1.1.1.100). Catalysed by 3-oxoacyl-[acyl-carrier protein] reductase: Ngar_c11430, fabG2.
  3-Oxostearoyl-[acp] <=> (3R)-3-Hydroxyoctadecanoyl-[acyl-carrier protein]. 3-Oxostearoyl-[acp] + NADPH + H+ <=> (3R)-3-Hydroxyoctadecanoyl-[acyl-carrier protein] + NADP+ (R07763, EC 1.1.1.100). Catalysed by 3-oxoacyl-[acyl-carrier protein] reductase: Ngar_c11430, fabG2.
